Pathway: Porphyrin metabolism - Mycobacterium burgundiense
KEGG pathway mbug00860
Organism: Mycobacterium burgundiense (Prokaryotes > Bacteria > Actinomycetota > Mycolicibacterium)
The steps and any description are KEGG's general ones. This genome's genes are matched to them by orthology.
Only part of this genome's gene assignments is listed here.
Class: Metabolism > Metabolism of cofactors and vitamins

Porphyrins are a group of chemical compounds with the backbone ring structure consisting of four linked pyrrole units. Metal complexes of porphyrins, as well as those of corrinoids with the one-carbon shorter ring structure, play important biological roles. They include iron-containing heme, magnesium-containing chlorophyll, nickel-containing coenzyme F430 and cobalt-containing cobamide (such as vitamin B12 coenzyme) as shown in this map.

Cobalamin biosynthesis, cobyrinate a,c-diamide => cobalamin (module M00122, complete in this genome):
(1) Cob(II)yrinate a,c diamide => Adenosyl cobyrinate a,c diamide. 2 ATP + 2 Cob(II)yrinate a,c diamide + [Reduced NADPH---hemoprotein reductase] <=> 2 Triphosphate + 2 Adenosyl cobyrinate a,c diamide + [Oxidized NADPH---hemoprotein reductase] (R12184, EC 2.5.1.17). Catalysed by cob(I)alamin adenosyltransferase: MU0053_001305; cob(I)alamin adenosyltransferase: cobO (MU0053_004820).
(2) Adenosyl cobyrinate a,c diamide => Adenosyl cobyrinate hexaamide. Adenosyl cobyrinate a,c diamide + 4 L-Glutamine + 4 ATP + 4 H2O <=> Adenosyl cobyrinate hexaamide + 4 L-Glutamate + 4 Orthophosphate + 4 ADP (R05225, EC 6.3.5.10). Catalysed by adenosylcobyric acid synthase: MU0053_004823.
(3) Adenosyl cobyrinate hexaamide => Adenosyl cobinamide. ATP + Adenosyl cobyrinate hexaamide + (R)-1-Aminopropan-2-ol <=> ADP + Orthophosphate + Adenosyl cobinamide (R07302, EC 6.3.1.10). Catalysed by adenosylcobinamide-phosphate synthase: MU0053_002007.
(4) Adenosyl cobinamide => Adenosyl cobinamide phosphate. Adenosyl cobinamide + ATP <=> Adenosyl cobinamide phosphate + ADP (R05221, EC 2.7.1.156). Catalysed by adenosylcobinamide kinase / adenosylcobinamide-phosphate guanylyltransferase: MU0053_004821. Alternatively: Adenosyl cobinamide + GTP <=> Adenosyl cobinamide phosphate + GDP (R06558, EC 2.7.1.156). Catalysed by adenosylcobinamide kinase / adenosylcobinamide-phosphate guanylyltransferase: MU0053_004821.
  Alternative to steps 3-4: Adenosyl cobyrinate hexaamide => Adenosyl cobinamide phosphate. Adenosyl cobyrinate hexaamide + D-1-Aminopropan-2-ol O-phosphate + ATP <=> Adenosyl cobinamide phosphate + ADP + Orthophosphate (R06529, EC 6.3.1.10). Catalysed by adenosylcobinamide-phosphate synthase: MU0053_002007.
(5) Adenosyl cobinamide phosphate => Adenosine-GDP-cobinamide. Adenosyl cobinamide phosphate + GTP <=> Adenosine-GDP-cobinamide + Diphosphate (R05222, EC 2.7.7.62). Catalysed by adenosylcobinamide kinase / adenosylcobinamide-phosphate guanylyltransferase: MU0053_004821.
(6) New starting compound: Dimethylbenzimidazole => N1-(5-Phospho-alpha-D-ribosyl)-5,6-dimethylbenzimidazole. Nicotinate D-ribonucleotide + Dimethylbenzimidazole <=> Nicotinate + N1-(5-Phospho-alpha-D-ribosyl)-5,6-dimethylbenzimidazole + H+ (R04148, EC 2.4.2.21). Catalysed by nicotinate-nucleotide--dimethylbenzimidazole phosphoribosyltransferase: cobT (MU0053_002050).
(7) N1-(5-Phospho-alpha-D-ribosyl)-5,6-dimethylbenzimidazole => alpha-Ribazole. N1-(5-Phospho-alpha-D-ribosyl)-5,6-dimethylbenzimidazole + H2O <=> alpha-Ribazole + Orthophosphate (R04594, EC 3.1.3.73). Catalysed by ribonuclease H / adenosylcobalamin/alpha-ribazole phosphatase: MU0053_002013.
(8) Adenosine-GDP-cobinamide + alpha-Ribazole => Cobamide coenzyme. Cobamide coenzyme + GMP <=> Adenosine-GDP-cobinamide + alpha-Ribazole (R05223, EC 2.7.8.26). Catalysed by adenosylcobinamide-GDP ribazoletransferase: MU0053_002049.

Heme biosynthesis, bacteria, glutamyl-tRNA => coproporphyrin III => heme (module M00926, complete in this genome):
(1) L-Glutamyl-tRNA(Glu) => (S)-4-Amino-5-oxopentanoate. L-Glutamyl-tRNA(Glu) + NADPH + H+ <=> (S)-4-Amino-5-oxopentanoate + tRNA(Glu) + NADP+ (R04109, EC 1.2.1.70). Catalysed by glutamyl-tRNA reductase: MU0053_003986.
(2) (S)-4-Amino-5-oxopentanoate => 5-Aminolevulinate. 5-Aminolevulinate <=> (S)-4-Amino-5-oxopentanoate (R02272, EC 5.4.3.8). Catalysed by glutamate-1-semialdehyde 2,1-aminomutase: hemL (MU0053_003966).
(3) 5-Aminolevulinate => Porphobilinogen. 2 5-Aminolevulinate <=> Porphobilinogen + 2 H2O (R00036, EC 4.2.1.24). Catalysed by porphobilinogen synthase: hemB (MU0053_003983).
(4) Porphobilinogen => Hydroxymethylbilane. 4 Porphobilinogen + H2O <=> Hydroxymethylbilane + 4 Ammonia (R00084, EC 2.5.1.61). Catalysed by hydroxymethylbilane synthase: hemC (MU0053_003985).
(5) Hydroxymethylbilane => Uroporphyrinogen III. Hydroxymethylbilane <=> Uroporphyrinogen III + H2O (R03165, EC 4.2.1.75). Catalysed by uroporphyrinogen-III synthase: MU0053_004304; uroporphyrinogen III methyltransferase / synthase: MU0053_003984.
(6) Uroporphyrinogen III => Coproporphyrinogen III. Uroporphyrinogen III <=> Coproporphyrinogen III + 4 CO2 (R03197, EC 4.1.1.37). Catalysed by uroporphyrinogen decarboxylase: hemE (MU0053_003023).
(7) Coproporphyrinogen III => Coproporphyrin III. Coproporphyrinogen III + 3 Oxygen <=> Coproporphyrin III + 3 Hydrogen peroxide (R04178, EC 1.3.3.15). Catalysed by protoporphyrinogen/coproporphyrinogen III oxidase: MU0053_003022.
(8) Coproporphyrin III => Fe-coproporphyrin III. Fe-coproporphyrin III + 2 H+ <=> Coproporphyrin III + Fe2+ (R11329, EC 4.99.1.9). Catalysed by protoporphyrin/coproporphyrin ferrochelatase: MU0053_002685.
(9) Fe-coproporphyrin III => Heme. Fe-coproporphyrin III + 2 Hydrogen peroxide <=> Heme + 2 CO2 + 4 H2O (R11522, EC 1.3.98.5). Catalysed by hydrogen peroxide-dependent heme synthase: MU0053_003021.

Siroheme biosynthesis, glutamyl-tRNA => siroheme (module M00846, complete in this genome):
(1) L-Glutamyl-tRNA(Glu) => (S)-4-Amino-5-oxopentanoate. Reaction R04109 (MU0053_003986), as in step 1 of module M00926.
(2) (S)-4-Amino-5-oxopentanoate => 5-Aminolevulinate. Reaction R02272 (hemL), as in step 2 of module M00926.
(3) 5-Aminolevulinate => Porphobilinogen. Reaction R00036 (hemB), as in step 3 of module M00926.
(4) Porphobilinogen => Hydroxymethylbilane. Reaction R00084 (hemC), as in step 4 of module M00926.
(5) Hydroxymethylbilane => Uroporphyrinogen III. Reaction R03165 (MU0053_004304, MU0053_003984), as in step 5 of module M00926.
(6) Uroporphyrinogen III => Precorrin 2. 2 S-Adenosyl-L-methionine + Uroporphyrinogen III <=> 2 S-Adenosyl-L-homocysteine + Precorrin 2 (R03194, EC 2.1.1.107). Catalysed by uroporphyrin-III C-methyltransferase / precorrin-2 dehydrogenase / sirohydrochlorin ferrochelatase: cobA (MU0053_003157); uroporphyrinogen III methyltransferase / synthase: MU0053_003984.
(7) Precorrin 2 => Sirohydrochlorin. Precorrin 2 + NAD+ <=> Sirohydrochlorin + NADH + H+ (R03947, EC 1.3.1.76). Catalysed by uroporphyrin-III C-methyltransferase / precorrin-2 dehydrogenase / sirohydrochlorin ferrochelatase: cobA.
(8) Sirohydrochlorin => Siroheme. Siroheme + 2 H+ <=> Fe2+ + Sirohydrochlorin (R02864, EC 4.99.1.4). Catalysed by uroporphyrin-III C-methyltransferase / precorrin-2 dehydrogenase / sirohydrochlorin ferrochelatase: cobA.

Cobalamin biosynthesis, aerobic, uroporphyrinogen III => precorrin 2 => cobyrinate a,c-diamide (module M00925, partly present):
(1) Uroporphyrinogen III => Precorrin 2. Reaction R03194 (cobA, MU0053_003984), as in step 6 of module M00846.
(2) Precorrin 2 => Precorrin 3A. S-Adenosyl-L-methionine + Precorrin 2 <=> S-Adenosyl-L-homocysteine + Precorrin 3A + H+ (R03948, EC 2.1.1.130). Catalysed by precorrin-2 C20-methyltransferase / precorrin-3B C17-methyltransferase: MU0053_002572.
(3) Precorrin 3A => Precorrin 3B. Precorrin 3A + Oxygen + NADH + H+ <=> Precorrin 3B + NAD+ + H2O (R05217, EC 1.14.13.83). Catalysed by precorrin-3B synthase: cobG (MU0053_002570).
(4) Precorrin 3B => Precorrin 4. S-Adenosyl-L-methionine + Precorrin 3B <=> S-Adenosyl-L-homocysteine + Precorrin 4 (R05180, EC 2.1.1.131). Catalysed by precorrin-2 C20-methyltransferase / precorrin-3B C17-methyltransferase: MU0053_002572.
(5) Precorrin 4 => Precorrin 5. S-Adenosyl-L-methionine + Precorrin 4 <=> S-Adenosyl-L-homocysteine + Precorrin 5 (R05181, EC 2.1.1.133). Catalysed by precorrin-4/cobalt-precorrin-4 C11-methyltransferase: MU0053_004817.
(6) Precorrin 5 => Precorrin 6X. Precorrin 6X + Acetate + S-Adenosyl-L-homocysteine <=> Precorrin 5 + S-Adenosyl-L-methionine + H2O (R05219, EC 2.1.1.152). Catalysed by precorrin-6A synthase: cobF (MU0053_004824).
(7) Precorrin 6X => Precorrin 6Y. Precorrin 6Y + NADP+ <=> Precorrin 6X + NADPH + H+ (R05150, EC 1.3.1.54). Catalysed by precorrin-6A/cobalt-precorrin-6A reductase: MU0053_004822.
(8) Precorrin 6Y => Precorrin 8X. 2 S-Adenosyl-L-methionine + Precorrin 6Y <=> 2 S-Adenosyl-L-homocysteine + Precorrin 8X + CO2 (R05149, EC 2.1.1.132). Catalysed by precorrin-6B C5,15-methyltransferase / cobalt-precorrin-6B C5,C15-methyltransferase: cbiE (MU0053_004819).
(9) Precorrin 8X <=> Hydrogenobyrinate (R05177, EC 5.4.99.61). Catalysed by precorrin-8X/cobalt-precorrin-8 methylmutase: MU0053_002571.
(10) Hydrogenobyrinate => Hydrogenobyrinate a,c diamide. Hydrogenobyrinate + 2 L-Glutamine + 2 ATP + 2 H2O <=> Hydrogenobyrinate a,c diamide + 2 Orthophosphate + 2 L-Glutamate + 2 ADP (R05224, EC 6.3.5.9). Catalysed by cobyrinic acid a,c-diamide synthase: MU0053_003158.
(11) Hydrogenobyrinate a,c diamide => Cob(II)yrinate a,c diamide. Hydrogenobyrinate a,c diamide + Cobalt ion + ATP + H2O <=> Cob(II)yrinate a,c diamide + Orthophosphate + ADP + H+ (R05227, EC 6.6.1.2). Catalysed by cobaltochelatase CobN: cobN (MU0053_002569).

Heme biosynthesis, plants and bacteria, glutamate => heme (module M00121, partly present):
(1) L-Glutamate => L-Glutamyl-tRNA(Glu). tRNA(Glu) + L-Glutamate + ATP <=> L-Glutamyl-tRNA(Glu) + Diphosphate + AMP (R05578, EC 6.1.1.17). Catalysed by glutamyl-tRNA synthetase: gluQRS (MU0053_000207), gltX (MU0053_003264).
(2) L-Glutamyl-tRNA(Glu) => (S)-4-Amino-5-oxopentanoate. Reaction R04109 (MU0053_003986), as in step 1 of module M00926.
(3) (S)-4-Amino-5-oxopentanoate => 5-Aminolevulinate. Reaction R02272 (hemL), as in step 2 of module M00926.
(4) 5-Aminolevulinate => Porphobilinogen. Reaction R00036 (hemB), as in step 3 of module M00926.
(5) Porphobilinogen => Hydroxymethylbilane. Reaction R00084 (hemC), as in step 4 of module M00926.
(6) Hydroxymethylbilane => Uroporphyrinogen III. Reaction R03165 (MU0053_004304, MU0053_003984), as in step 5 of module M00926.
(7) Uroporphyrinogen III => Coproporphyrinogen III. Reaction R03197 (hemE), as in step 6 of module M00926.
(8) Coproporphyrinogen III => Protoporphyrinogen IX. Reaction R03220 or R06895.
(9) Protoporphyrinogen IX => Protoporphyrin. Protoporphyrinogen IX + 3 Oxygen <=> Protoporphyrin + 3 Hydrogen peroxide (R03222, EC 1.3.3.4). Catalysed by protoporphyrinogen/coproporphyrinogen III oxidase: MU0053_003022.
(10) Protoporphyrin => Heme. Protoporphyrin + Fe2+ <=> Heme + 2 H+ (R00310, EC 4.98.1.1). Catalysed by protoporphyrin/coproporphyrin ferrochelatase: MU0053_002685.

Further reactions:
  Cobalt-sirohydrochlorin => Cobalt-factor III. Cobalt-sirohydrochlorin + S-Adenosyl-L-methionine <=> Cobalt-factor III + S-Adenosyl-L-homocysteine (R05808, EC 2.1.1.151). Catalysed by precorrin-2 C20-methyltransferase / precorrin-3B C17-methyltransferase: MU0053_002572.
  Cobalt-precorrin 4 => Cobalt-precorrin 5A. Cobalt-precorrin 4 + S-Adenosyl-L-methionine <=> Cobalt-precorrin 5A + S-Adenosyl-L-homocysteine (R05810, EC 2.1.1.271). Catalysed by precorrin-4/cobalt-precorrin-4 C11-methyltransferase: MU0053_004817.
  Cobalt-precorrin 6 => Cobalt-dihydro-precorrin 6. Cobalt-precorrin 6 + NADH + H+ <=> Cobalt-dihydro-precorrin 6 + NAD+ (R05812, EC 1.3.1.106). Catalysed by precorrin-6A/cobalt-precorrin-6A reductase: MU0053_004822.
  Cobalt-dihydro-precorrin 6 => Cobalt-precorrin 7. Cobalt-dihydro-precorrin 6 + S-Adenosyl-L-methionine <=> Cobalt-precorrin 7 + S-Adenosyl-L-homocysteine + CO2 (R07774, EC 2.1.1.196). Catalysed by precorrin-6B C5,15-methyltransferase / cobalt-precorrin-6B C5,C15-methyltransferase: cbiE.
  Cobalt-precorrin 7 => Cobalt-precorrin 8. Cobalt-precorrin 7 + S-Adenosyl-L-methionine <=> Cobalt-precorrin 8 + S-Adenosyl-L-homocysteine (R07775, EC 2.1.1.289). Catalysed by precorrin-6B C5,15-methyltransferase / cobalt-precorrin-6B C5,C15-methyltransferase: cbiE.
  Cobalt-precorrin 8 <=> Cobyrinate (R05814, EC 5.4.99.60). Catalysed by precorrin-8X/cobalt-precorrin-8 methylmutase: MU0053_002571.
  Cobyrinate => Cob(II)yrinate a,c diamide. Cobyrinate + 2 L-Glutamine + 2 ATP + 2 H2O <=> Cob(II)yrinate a,c diamide + 2 L-Glutamate + 2 ADP + 2 Orthophosphate (R05815, EC 6.3.5.11). Catalysed by cobyrinic acid a,c-diamide synthase: MU0053_003158.
  Cob(I)yrinate a,c diamide => Adenosyl cobyrinate a,c diamide. Cob(I)yrinate a,c diamide + ATP <=> Adenosyl cobyrinate a,c diamide + Triphosphate (R05220, EC 2.5.1.17). Catalysed by cob(I)alamin adenosyltransferase: MU0053_001305; cob(I)alamin adenosyltransferase: cobO.
  Uroporphyrinogen I => Coproporphyrinogen I. Uroporphyrinogen I <=> Coproporphyrinogen I + 4 CO2 (R04972, EC 4.1.1.37). Catalysed by uroporphyrinogen decarboxylase: hemE.
  Protoporphyrin => Magnesium protoporphyrin. ATP + Protoporphyrin + Magnesium cation + H2O <=> ADP + Orthophosphate + Magnesium protoporphyrin + 2 H+ (R03877, EC 6.6.1.1). Catalysed by magnesium chelatase subunit D: MU0053_003159; magnesium chelatase subunit I: MU0053_000821.
  Fe2+ => Fe3+. Oxygen + 4 Fe2+ + 4 H+ <=> 4 Fe3+ + 2 H2O (R00078, EC 1.16.3.1). Catalysed by bacterioferritin: bfr (MU0053_002392); bacterioferritin B: MU0053_000100; multicopper oxidase: MU0053_002934.
  Heme => Heme O. Heme + H2O + trans,trans-Farnesyl diphosphate <=> Heme O + Diphosphate (R07411, EC 2.5.1.141). Catalysed by heme o synthase: MU0053_002717.
  Heme O => Heme A. Heme O + H2O + 2 Acceptor <=> Heme A + 2 Reduced acceptor (R07412, EC 1.17.99.9). Catalysed by heme a synthase: MU0053_002714.
  Heme => Biliverdin-IX-delta + Fe2+. Heme + 3 Reduced acceptor + 3 Oxygen <=> Biliverdin-IX-delta + CO + Fe2+ + 3 Acceptor + 3 H2O (R11816, EC 1.14.99.58). Catalysed by heme oxygenase (biliverdin-IX-beta and delta-forming): MU0053_004593.
  Heme => Biliverdin-IX-beta + Fe2+. Heme + 3 Reduced acceptor + 3 Oxygen <=> Biliverdin-IX-beta + CO + Fe2+ + 3 Acceptor + 3 H2O (R11817, EC 1.14.99.58). Catalysed by heme oxygenase (biliverdin-IX-beta and delta-forming): MU0053_004593.
  Cob(I)alamin => Cobamide coenzyme. ATP + Cob(I)alamin <=> Triphosphate + Cobamide coenzyme (R01492, EC 2.5.1.17). Catalysed by cob(I)alamin adenosyltransferase: MU0053_001305; cob(I)alamin adenosyltransferase: cobO.
  Cobinamide => Adenosyl cobinamide. ATP + Cobinamide <=> Triphosphate + Adenosyl cobinamide (R07268, EC 2.5.1.17). Catalysed by cob(I)alamin adenosyltransferase: MU0053_001305; cob(I)alamin adenosyltransferase: cobO.

Modules complete in this genome:
  Cobalamin biosynthesis, cobyrinate a,c-diamide => cobalamin (M00122)
  Siroheme biosynthesis, glutamyl-tRNA => siroheme (M00846)
  Heme biosynthesis, bacteria, glutamyl-tRNA => coproporphyrin III => heme (M00926)
